Purine nucleoside salvage in Stackebrandtia nassauensis DSM 44728

Class: Purine metabolism. Proteins placed by automatic annotation (unreviewed entries).

Member: purine-nucleoside phosphorylase (EC 2.4.2.1). Genes: Snas_2924 (D3Q9B7)
  a purine D-ribonucleoside + phosphate = a purine nucleobase + alpha-D-ribose 1-phosphate [RHEA:19805]
